Nutrient uptake > nitrogen assimilation > nitrate uptake system > nitrate transporter (NRT2)
Lonicera japonica, MapMan bin assignment (PLAZA 5.0)

Identifier: 25.1.2.5
Parent bin: Nutrient uptake > nitrogen assimilation > nitrate uptake system

Genes assigned to this bin (6):
- Lj1A196T31
- Lj6A809T53
- Lj1A196T33
- Lj1A195T29
- Lj3A1055T51
- Lj7A596T39
